EMBL GEMs Cryobacterium arcticum PAMC 27867: Glutamate metabolism
Organism: Cryobacterium arcticum PAMC 27867
4 reactions and 6 genes.
The model file names no subsystems; reactions are grouped by the subsystem or pathway that their identifiers have in BiGG, VMH, KEGG or MetaCyc, so a group may be only a fragment of its pathway.

reaction | equation | compartment | EC | gene rule | PMID
Glutamine synthetase | ATP + L-Glutamate + Ammonium → ADP + L-Glutamine + H+ + Phosphate | cytosol | 6.3.1.2 | WP_066594742.1 or WP_066595286.1 | -
Glutaminase | L-Glutamine + H2O → L-Glutamate + Ammonium | cytosol | 6.3.5.5 | WP_066592002.1 | -
Glutamate Decarboxylase | L-Glutamate + H+ → 4-Aminobutanoate + CO2 | cytosol | 4.1.1.15 | WP_066594856.1 | -
Glutamate synthase (NADPH) | 2-Oxoglutarate + L-Glutamine + H+ + Nicotinamide adenine dinucleotide phosphate - reduced → 2 L-Glutamate + Nicotinamide adenine dinucleotide phosphate | cytosol | 1.4.1.13 | WP_066595568.1 and WP_066595571.1 | -

Genes: WP_066594742.1, WP_066595286.1, WP_066594856.1, WP_066592002.1, WP_066595568.1, WP_066595571.1